Pathway: Terpenoid backbone biosynthesis - Thiomicrorhabdus immobilis
KEGG pathway tib00900
Organism: Thiomicrorhabdus immobilis (Prokaryotes > Bacteria > other Gammaproteobacteria > Thiomicrorhabdus)
Projected from a reference pathway through KEGG orthologs, so not all of it need apply to this organism.
Class: Metabolism > Metabolism of terpenoids and polyketides

[C10-C20 isoprenoid biosynthesis, bacteria (module M00364, complete in this genome)]
(1) Dimethylallyl diphosphate + Isopentenyl diphosphate => Geranyl diphosphate. Dimethylallyl diphosphate + Isopentenyl diphosphate <=> Diphosphate + Geranyl diphosphate (R01658, EC 2.5.1.1). Catalysed by farnesyl diphosphate synthase: ispA (THMIRHAM_09340).
(2) Geranyl diphosphate + Isopentenyl diphosphate => trans,trans-Farnesyl diphosphate. Geranyl diphosphate + Isopentenyl diphosphate <=> Diphosphate + trans,trans-Farnesyl diphosphate (R02003, EC 2.5.1.10). Catalysed by farnesyl diphosphate synthase: ispA.
(3) trans,trans-Farnesyl diphosphate + Isopentenyl diphosphate => Geranylgeranyl diphosphate. Reaction R02061. No gene is listed for this step.

[C5 isoprenoid biosynthesis, mevalonate pathway (module M00095, partly present)]
(1) Acetyl-CoA <=> Acetoacetyl-CoA. Reaction R00238. No gene is listed for this step.
(2) Acetoacetyl-CoA + Acetyl-CoA => (S)-3-Hydroxy-3-methylglutaryl-CoA. (S)-3-Hydroxy-3-methylglutaryl-CoA + CoA <=> Acetyl-CoA + H2O + Acetoacetyl-CoA (R01978, EC 2.3.3.10). Catalysed by hydroxymethylglutaryl-CoA synthase: THMIRHAM_16930.
(3) (S)-3-Hydroxy-3-methylglutaryl-CoA => (R)-Mevalonate. (R)-Mevalonate + CoA + 2 NADP+ <=> (S)-3-Hydroxy-3-methylglutaryl-CoA + 2 NADPH + 2 H+ (R02082, EC 1.1.1.34). Catalysed by hydroxymethylglutaryl-CoA reductase (NADPH): THMIRHAM_16910.
(4) (R)-Mevalonate => (R)-5-Phosphomevalonate. Reaction R02245. No gene is listed for this step.
(5) (R)-5-Phosphomevalonate => (R)-5-Diphosphomevalonate. Reaction R03245. No gene is listed for this step.
(6) (R)-5-Diphosphomevalonate => Isopentenyl diphosphate. ATP + (R)-5-Diphosphomevalonate <=> ADP + Orthophosphate + Isopentenyl diphosphate + CO2 (R01121, EC 4.1.1.33). Catalysed by diphosphomevalonate decarboxylase: THMIRHAM_16960.
(7) Isopentenyl diphosphate <=> Dimethylallyl diphosphate (R01123, EC 5.3.3.2). Catalysed by isopentenyl-diphosphate Delta-isomerase: fni (THMIRHAM_16920).

[Further reactions]
* trans,trans-Farnesyl diphosphate => di-trans,poly-cis-Undecaprenyl diphosphate. trans,trans-Farnesyl diphosphate + 8 Isopentenyl diphosphate <=> di-trans,poly-cis-Undecaprenyl diphosphate + 8 Diphosphate (R06447, EC 2.5.1.31). Catalysed by undecaprenyl diphosphate synthase: uppS (THMIRHAM_12240).
* trans,trans-Farnesyl diphosphate => all-trans-Octaprenyl diphosphate. trans,trans-Farnesyl diphosphate + 5 Isopentenyl diphosphate <=> all-trans-Octaprenyl diphosphate + 5 Diphosphate (R09248, EC 2.5.1.90). Catalysed by octaprenyl-diphosphate synthase: ispB (THMIRHAM_03990).
* S-Farnesyl protein => Protein C-terminal S-farnesyl-L-cysteine. S-Farnesyl protein + H2O <=> Protein C-terminal S-farnesyl-L-cysteine + Peptide (R09845, EC 3.4.24.84). Catalysed by STE24 endopeptidase: THMIRHAM_15870.

[Modules complete in this genome]
* C10-C20 isoprenoid biosynthesis, bacteria (M00364)
